Pathway: Virion - Herpesvirus - Falco rusticolus (gyrfalcon)
KEGG pathway frs03266
Organism: Falco rusticolus (gyrfalcon) (Eukaryotes > Animals > Birds > Falconiformes)
Projected from a reference pathway through KEGG orthologs, so not all of it need apply to this organism.
Only part of this genome's gene assignments is listed here.
Class: Genetic Information Processing > Information processing in viruses

Genes:
- IDE (119153139): insulysin [K01408; EC 3.4.24.56]
- NECTIN1 (119158151): poliovirus receptor-related protein 1 [K06081]
- ITGB3 (119158891): integrin beta 3 [K06493]
- IGF2R (119150408): insulin-like growth factor 2 receptor [K06564]
